Tetrahydrofolate interconversion in Sphingomonas piscis

Class: One-carbon metabolism. Proteins placed by automatic annotation (unreviewed entries).

Member: glycine hydroxymethyltransferase (EC 2.1.2.1); D-alanine 2-hydroxymethyltransferase (EC 2.1.2.7). Genes: glyA (G7077_00850, A0A6G7YLR1)
  (6R)-5,10-methylene-5,6,7,8-tetrahydrofolate + glycine + H2O = (6S)-5,6,7,8-tetrahydrofolate + L-serine [RHEA:15481]
  (6R)-5,10-methylene-5,6,7,8-tetrahydrofolate + D-alanine + H2O = 2-methylserine + (6S)-5,6,7,8-tetrahydrofolate [RHEA:10064]
Member: methylenetetrahydrofolate reductase (NADH) (EC 1.5.1.54); methylenetetrahydrofolate reductase [NAD(P)H] (EC 1.5.1.20). Genes: metF (G7077_10535, A0A6G7YRA1)
  (6S)-5-methyl-5,6,7,8-tetrahydrofolate + NAD(+) = (6R)-5,10-methylene-5,6,7,8-tetrahydrofolate + NADH + H(+) [RHEA:19821]
Member: formate--tetrahydrofolate ligase (EC 6.3.4.3). Genes: fhs (G7077_04770, A0A6G7YNK2)
  (6S)-5,6,7,8-tetrahydrofolate + formate + ATP = (6R)-10-formyltetrahydrofolate + ADP + phosphate [RHEA:20221]
Member: methenyltetrahydrofolate cyclohydrolase (EC 3.5.4.9); methylenetetrahydrofolate dehydrogenase (NADP(+)) (EC 1.5.1.5). Genes: folD (G7077_05980, A0A6G7YP50)
  (6R)-5,10-methenyltetrahydrofolate + H2O = (6R)-10-formyltetrahydrofolate + H(+) [RHEA:23700]
  (6R)-5,10-methylene-5,6,7,8-tetrahydrofolate + NADP(+) = (6R)-5,10-methenyltetrahydrofolate + NADPH [RHEA:22812]
